Murein Biosynthesis in Sphingobium faniae CGMCC 1 7749
Subsystem of EMBL GEMs Sphingobium faniae CGMCC 1 7749, a genome-scale metabolic model of Sphingobium faniae CGMCC 1 7749. It holds 12 reactions and 8 genes.
The model file names no subsystems; reactions are grouped by the subsystem or pathway that their identifiers have in BiGG, VMH, KEGG or MetaCyc, so a group may be only a fragment of its pathway.

1. Murein D,D-carboxypeptidase (murein5p3p) (periplasm) (MDDCP5pp), EC 3.4.16.4
   H2O + Two linked disacharide pentapeptide and tripeptide murein units (uncrosslinked, middle of chain) -> D-Alanine + Two linked disacharide tetrapeptide and tripeptide murein units (uncrosslinked, middle of chain)  (periplasm)
   Genes: WP_092951958.1

2. Murein L,D-carboxypeptidase (murein4p3p) (periplasm) (MLDCP2Bpp), EC 3.4.17.13
   H2O + Two linked disacharide tetrapeptide and tripeptide murein units (uncrosslinked, middle of chain) -> D-Alanine + Two linked disacharide tripeptide murein units (uncrosslinked, middle of chain)  (periplasm)

3. Murein polymerizing transglycosylase (MPTG)
   2 Undecaprenyl-diphospho-N-acetylmuramoyl-(N-acetylglucosamine)-L-ala-D-glu-meso-2,6-diaminopimeloyl-D-ala-D-ala [cytosol] -> 2 H+ [cytosol] + 2 Undecaprenyl diphosphate [cytosol] + Two linked disacharide pentapeptide murein units (uncrosslinked, middle of chain) [periplasm]
   Genes: WP_092951399.1 or WP_092952410.1 or WP_092952978.1 or WP_092953849.1 or WP_092958820.1 or (WP_092952410.1 and WP_092952901.1) or (WP_092952901.1 and WP_092953849.1)

4. Murein crosslinking transpeptidase 1A:(A2pm->D-ala) (periplasm) (MCTP1App)
   Two linked disacharide pentapeptide murein units (uncrosslinked, middle of chain) -> D-Alanine + Two disacharide linked murein units, pentapeptide crosslinked tetrapeptide (A2pm->D-ala) (middle of chain)  (periplasm)
   Genes: WP_092952410.1 or WP_092953849.1 or WP_092959547.1

5. Murein D,D-carboxypeptidase (murein5px4p) (periplasm) (MDDCP1pp), EC 3.4.16.4
   H2O + Two disacharide linked murein units, pentapeptide crosslinked tetrapeptide (A2pm->D-ala) (middle of chain) -> D-Alanine + Two disacharide linked murein units, tetrapeptide corsslinked tetrapeptide (A2pm->D-ala) (middle of chain)  (periplasm)
   Genes: WP_092951958.1

6. Murein crosslinking transpeptidase 1B:(A2pm->A2pm) (periplasm) (MCTP1Bpp)
   Two linked disacharide pentapeptide murein units (uncrosslinked, middle of chain) -> D-Alanyl-D-alanine + Two disacharide linked murein units, pentapeptide corsslinked tripeptide (A2pm->A2pm) (middle of chain)  (periplasm)
   Genes: WP_092952410.1 or WP_092953849.1 or WP_092959547.1

7. Murein D,D-carboxypeptidase (murein5p5p) (periplasm) (MDDCP3pp), EC 3.4.16.4
   H2O + Two linked disacharide pentapeptide murein units (uncrosslinked, middle of chain) -> D-Alanine + Two linked disacharide pentapeptide and tetrapeptide murein units (uncrosslinked, middle of chain)  (periplasm)
   Genes: WP_092951958.1

8. Murein D,D-carboxypeptidase (murein5p4p) (periplasm) (MDDCP4pp), EC 3.4.16.4
   H2O + Two linked disacharide pentapeptide and tetrapeptide murein units (uncrosslinked, middle of chain) -> D-Alanine + Two linked disacharide tetrapeptide murein units (uncrosslinked, middle of chain)  (periplasm)
   Genes: WP_092951958.1

9. Murein L,D-carboxypeptidase (murein4p4p) (periplasm) (MLDCP1Bpp), EC 3.4.17.13
   H2O + Two linked disacharide tetrapeptide murein units (uncrosslinked, middle of chain) -> D-Alanine + Two linked disacharide tetrapeptide and tripeptide murein units (uncrosslinked, middle of chain)  (periplasm)

10. Murein polymerizing transglycosylase 2 (three linked units) (MPTG2)
   Undecaprenyl-diphospho-N-acetylmuramoyl-(N-acetylglucosamine)-L-ala-D-glu-meso-2,6-diaminopimeloyl-D-ala-D-ala [cytosol] + Two linked disacharide pentapeptide murein units (uncrosslinked, middle of chain) [periplasm] -> H+ [cytosol] + Undecaprenyl diphosphate [cytosol] + Three linked disacharide pentapeptide murein units (uncrosslinked, middle of chain) [periplasm]
   Genes: WP_092952410.1 or WP_092953849.1 or (WP_092952410.1 and WP_092952901.1) or (WP_092952901.1 and WP_092953849.1)

11. Murein crosslinking transpeptidase 1A:(A2pm->D-ala) (periplasm) (MCTP2App)
   Three linked disacharide pentapeptide murein units (uncrosslinked, middle of chain) -> 2 D-Alanine + Three disacharide linked murein units (pentapeptide crosslinked tetrapeptide (A2pm->D-ala) tetrapeptide corsslinked tetrapeptide (A2pm->D-ala)) (middle of chain)  (periplasm)
   Genes: WP_092952410.1 or WP_092953849.1 or WP_092959547.1

12. Murein D,D-carboxypeptidase (murein5px4px4p) (periplasm) (MDDCP2pp), EC 3.4.16.4
   H2O + Three disacharide linked murein units (pentapeptide crosslinked tetrapeptide (A2pm->D-ala) tetrapeptide corsslinked tetrapeptide (A2pm->D-ala)) (middle of chain) -> D-Alanine + Three disacharide linked murein units (tetrapeptide crosslinked tetrapeptide (A2pm->D-ala) & tetrapeptide corsslinked tetrapeptide (A2pm->D-ala)) (middle of chain)  (periplasm)
   Genes: WP_092951958.1